Lipopolysaccharide biosynthesis in Providencia sneebia DSM 19967

Class: Bacterial outer membrane biogenesis. Proteins placed by automatic annotation (unreviewed entries).

Member: 3-deoxy-manno-octulosonate-8-phosphatase (EC 3.1.3.45). Genes: OO7_04044 (K8WHC8)
  3-deoxy-alpha-D-manno-2-octulosonate-8-phosphate + H2O = 3-deoxy-alpha-D-manno-oct-2-ulosonate + phosphate [RHEA:11500]
Member: 3-deoxy-8-phosphooctulonate synthase (EC 2.5.1.55). Genes: kdsA (OO7_08870, K8WMU1)
  D-arabinose 5-phosphate + phosphoenolpyruvate + H2O = 3-deoxy-alpha-D-manno-2-octulosonate-8-phosphate + phosphate [RHEA:14053]
Member: UDP-glucuronic acid oxidase (UDP-4-keto-hexauronic acid decarboxylating) (EC 1.1.1.305); UDP-4-amino-4-deoxy-L-arabinose formyltransferase (EC 2.1.2.13). Genes: arnA (OO7_08245, K8WA15)
  UDP-alpha-D-glucuronate + NAD(+) = UDP-beta-L-threo-pentopyranos-4-ulose + CO2 + NADH [RHEA:24702]
  UDP-4-amino-4-deoxy-beta-L-arabinose + (6R)-10-formyltetrahydrofolate = UDP-4-deoxy-4-formamido-beta-L-arabinose + (6S)-5,6,7,8-tetrahydrofolate + H(+) [RHEA:24706]
Member: UDP-4-amino-4-deoxy-L-arabinose aminotransferase (EC 2.6.1.87). Genes: arnB (OO7_08235, K8WIQ2)
  UDP-4-amino-4-deoxy-beta-L-arabinose + 2-oxoglutarate = UDP-beta-L-threo-pentopyranos-4-ulose + L-glutamate [RHEA:24710]
Member: undecaprenyl-phosphate 4-deoxy-4-formamido-L-arabinose transferase (EC 2.4.2.53). Genes: arnC (OO7_08240, K8W9Q1)
  UDP-4-deoxy-4-formamido-beta-L-arabinose + di-trans,octa-cis-undecaprenyl phosphate = 4-deoxy-4-formamido-alpha-L-arabinopyranosyl di-trans,octa-cis-undecaprenyl phosphate + UDP [RHEA:27722]
Member: 4-deoxy-4-formamido-L-arabinose-phosphoundecaprenol deformylase (EC 3.5.1.n3). Genes: arnD (OO7_08250, K8WMJ9)
  4-deoxy-4-formamido-alpha-L-arabinopyranosyl di-trans,octa-cis-undecaprenyl phosphate + H2O = 4-amino-4-deoxy-alpha-L-arabinopyranosyl di-trans,octa-cis-undecaprenyl phosphate + formate [RHEA:27734]
Member: Kdo2-lipid IVA acyltransferase (EC 2.3.1.241). Genes: lpxL (OO7_07349, K8WD74)
  an alpha-Kdo-(2->4)-alpha-Kdo-(2->6)-lipid IVA + a fatty acyl-[ACP] = an alpha-Kdo-(2->4)-alpha-Kdo-(2->6)-(acyl)-lipid IVA + holo-[ACP] [RHEA:69396]
Member: acyl-Kdo2-lipid IVA acyltransferase (EC 2.3.1.243). Genes: lpxM (OO7_09010, K8WC95)
  an alpha-Kdo-(2->4)-alpha-Kdo-(2->6)-(acyl)-lipid IVA + a fatty acyl-[ACP] = an alpha-Kdo-(2->4)-alpha-Kdo-(2->6)-lipid A + holo-[ACP] [RHEA:69400]
Member: Kdo2-lipid IVA palmitoleoyltransferase (EC 2.3.1.242). Genes: lpxP (OO7_11379, K8WDP5)
  an alpha-Kdo-(2->4)-alpha-Kdo-(2->6)-lipid IVA + a fatty acyl-[ACP] = an acyl-alpha-Kdo-(2->4)-alpha-Kdo-(2->6)-lipid IVA + holo-[ACP] [RHEA:74287]
Other members. Genes: arnF (OO7_08265, K8W9R5), arnE (OO7_08260, K8WIR7)
